# Bacterial secretion system - Pseudobacter ginsenosidimutans
KEGG pathway pgo03070
Organism: Pseudobacter ginsenosidimutans (Prokaryotes > Bacteria > Bacteroidota > Pseudobacter)
The steps and any description are KEGG's general ones. This genome's genes are matched to them by orthology.
Class: Environmental Information Processing > Membrane transport

## Genes
- secA (FSB84_01210): preprotein translocase subunit SecA [K03070; EC 7.4.2.8]
- secE (FSB84_00345): preprotein translocase subunit SecE [K03073]
- secG (FSB84_26185): preprotein translocase subunit SecG [K03075]
- secY (FSB84_29480): preprotein translocase subunit SecY [K03076]
- FSB84_03240: signal recognition particle protein [K03106; EC 3.6.5.4]
- ftsY (FSB84_23580): fused signal recognition particle receptor [K03110]
- tatC (FSB84_05600): sec-independent protein translocase protein TatC [K03118]
- yajC (FSB84_27900): preprotein translocase subunit YajC [K03210]
- yidC (FSB84_29810): YidC/Oxa1 family membrane protein insertase [K03217]
- FSB84_27945: protein translocase subunit SecDF [K12257]
- FSB84_02295: TolC family protein [K12340]
- FSB84_04230: TolC family protein [K12340]
- FSB84_05745: TolC family protein [K12340]
- FSB84_08635: TolC family protein [K12340]
- FSB84_08745: TolC family protein [K12340]
- FSB84_12385: TolC family protein [K12340]
- FSB84_12895: TolC family protein [K12340]
- FSB84_18125: TolC family protein [K12340]
- FSB84_18440: TolC family protein [K12340]
- FSB84_23670: TolC family protein [K12340]
- FSB84_26145: TolC family protein [K12340]
- FSB84_29215: TolC family protein [K12340]
